S-adenosyl-L-methionine biosynthesis in Natrinema versiforme JCM 10478

Class: Amino-acid biosynthesis. Proteins placed by automatic annotation (unreviewed entries).

Sub-pathway: S-adenosyl-L-methionine from L-methionine
Step 1 of 1: methionine adenosyltransferase (EC 2.5.1.6). Genes: mat (C489_04526, L9Y767)
  L-methionine + ATP + H2O = S-adenosyl-L-methionine + phosphate + diphosphate [RHEA:21080]
